Phenylalanine, tyrosine and tryptophan biosynthesis in unclassified Ruminococcaceae (metagenomic species pangenome msp_0588)
Subsystem of Gut microbiome atlas model msp_0588, a genome-scale metabolic model of unclassified Ruminococcaceae (metagenomic species pangenome msp_0588). It holds 12 reactions.
The model file names no subsystems; reactions are grouped by the subsystem or pathway that their identifiers have in BiGG, VMH, KEGG or MetaCyc, so a group may be only a fragment of its pathway.

- H+ + Pretyrosine → H2O + CO2 + L-Phenylalanine in the cytosol. L-Arogenate hydro-lyase (decarboxylating) (EC 4.2.1.51, 4.2.1.91), no gene assigned.
- H2O + Phosphoenolpyruvate + D-Erythrose4-phosphate → Phosphate + H+ + DAHP in the cytosol. Phosphoenolpyruvate:D-erythrose-4-phosphate (EC 2.5.1.54, 4.1.2.15), no gene assigned.
- DAHP → Phosphate + H+ + 5-Dehydroquinate in the cytosol. 2-Dehydro-3-deoxy-D-arabino-heptonate 7-phosphate phosphate-lyase (EC 4.2.3.4, 4.6.1.3), no gene assigned.
- 5-Dehydroquinate → H2O + 3-Dehydroshikimate in the cytosol. 3-Dehydroquinate hydro-lyase (EC 4.2.1.10), no gene assigned.
- 3-Dehydroshikimate → H2O + Protocatechuate in the cytosol. 3-Dehydroshikimate hydro-lyase (EC 4.2.1.-), no gene assigned.
- NADP + Shikimate ⇌ NADPH + H+ + 3-Dehydroshikimate in the cytosol. Shikimate:NADP+ 5-oxidoreductase (EC 1.1.1.25, 1.1.1.282), no gene assigned.
- ATP + Shikimate → ADP + 3-phosphoshikimate in the cytosol. ATP:shikimate 3-phosphotransferase (EC 2.7.1.71), no gene assigned.
- Phosphoenolpyruvate + 3-phosphoshikimate ⇌ Phosphate + H+ + 5-O--1-Carboxyvinyl-3-phosphoshikimate in the cytosol. Phosphoenolpyruvate:3-phosphoshikimate (EC 2.5.1.19), no gene assigned.
- 5-O--1-Carboxyvinyl-3-phosphoshikimate → Phosphate + H+ + Chorismate in the cytosol. 5-O-(1-Carboxyvinyl)-3-phosphoshikimate phosphate-lyase (EC 4.2.3.5), no gene assigned.
- Chorismate → Prephenate in the cytosol. Chorismate pyruvatemutase (EC 5.4.99.5), no gene assigned.
- H+ + Prephenate → H2O + CO2 + Phenylpyruvate in the cytosol. Prephenate hydro-lyase (decarboxylating) (EC 4.2.1.51, 4.2.1.91), no gene assigned.
- NAD + Prephenate → NADH + CO2 + p-hydroxyphenylpyruvate in the cytosol. Prephenate:NAD+ oxidoreductase(decarboxylating) (EC 1.3.1.12, 1.3.1.43, 1.3.1.52), no gene assigned.